# Cellular respiration > oxidative phosphorylation > cytochrome c > cytochrome c protein

Organism: Musa acuminata
Source: MapMan bin assignment (PLAZA 5.0)

Genes assigned to this bin (5):
Ma05_g01320, Ma05_g18530, Ma06_g19810, Ma07_g24990, Ma11_g17880

Identifier: 2.4.4.1
Parent bin: Cellular respiration > oxidative phosphorylation > cytochrome c
